(R)-pantothenate biosynthesis in Psilocybe cyanescens

Class: Cofactor biosynthesis. Proteins placed by automatic annotation (unreviewed entries).

Sub-pathway: (R)-pantoate from 3-methyl-2-oxobutanoate
Step 1 of 2: 3-methyl-2-oxobutanoate hydroxymethyltransferase (EC 2.1.2.11). Genes: CVT25_002790 (A0A409WKZ4)
  (6R)-5,10-methylene-5,6,7,8-tetrahydrofolate + 3-methyl-2-oxobutanoate + H2O = 2-dehydropantoate + (6S)-5,6,7,8-tetrahydrofolate [RHEA:11824]

Sub-pathway: (R)-pantothenate from (R)-pantoate and beta-alanine
Step 1 of 1: pantoate--beta-alanine ligase (AMP-forming) (EC 6.3.2.1). Genes: CVT25_010707 (A0A409WJH7)
  (R)-pantoate + beta-alanine + ATP = (R)-pantothenate + AMP + diphosphate + H(+) [RHEA:10912]
